Urea cycle in Bacteroides fragilis ERR2221268
Subsystem of AGORA2 Bacteroides fragilis ERR2221268, a genome-scale metabolic model of Bacteroides fragilis ERR2221268, version 2.01. It holds 6 reactions and 2 genes.

- Acetyl-CoA + L-glutamate => N-acetyl-L-glutamate(2-) + Coenzyme A + proton in the cytosol. N-acetylglutamate synthase (EC 2.3.1.1), no gene assigned.
- N(2)-acetyl-L-ornithine + Water <=> Acetate + Ornithine in the cytosol. Acetylornithine deacetylase, reversible (EC 3.5.1.14, 3.5.1.16), encoded by ERR2221268.contigs.RAST.CDS.971.
- Carbamoyl phosphate + Ornithine <=> L-citrulline + proton + hydrogenphosphate in the cytosol. ornithine carbamoyltransferase (EC 2.1.3.3), no gene assigned.
- 2-acetamido-5-oxopentanoate + Nicotinamide adenine dinucleotide phosphate + hydrogenphosphate <=> N-acetyl-L-gamma-glutamyl phosphate(3-) + proton + Nicotinamide adenine dinucleotide phosphate - reduced in the cytosol. N-acetyl-g-glutamyl-phosphate reductase (EC 1.2.1.38), encoded by ERR2221268.contigs.RAST.CDS.4895.
- L-Glutamate 5-semialdehyde => 1-Pyrroline-5-carboxylate + Water + proton in the cytosol. L-Glutamate 5-Semialdehyde Dehydratase (Spontaneous), no gene assigned.
- S-Adenosylmethioninamine + Putrescine => 5-Methylthioadenosine + proton + Spermidine in the cytosol. Spermidine Synthase (EC 2.5.1.16), no gene assigned.